CTP biosynthesis via salvage pathway in Eremothecium sinecaudum

Class: Pyrimidine metabolism. Proteins placed by automatic annotation (unreviewed entries).

Sub-pathway: CTP from cytidine
Step 1 of 3: uridine/cytidine kinase (EC 2.7.1.48). Genes: AW171_hschr53403 (A0A120K2G7)
  cytidine + ATP = CMP + ADP + H(+) [RHEA:24674]
  uridine + ATP = UMP + ADP + H(+) [RHEA:16825]
